Organism: Pseudomonas tritici. Proteins placed by automatic annotation (unreviewed entries).

Sub-pathway: glycine from L-serine
Step 1 of 1: glycine hydroxymethyltransferase (EC 2.1.2.1). Genes: glyA (HU722_0025585, A0A8H9YRG3), glyA (HU722_0019685, A0A8H9Z2D0), glyA (HU722_0027255, A0A8I0CWW7), glyA (HU722_0019715, A0A8I0D1D9)
  (6R)-5,10-methylene-5,6,7,8-tetrahydrofolate + glycine + H2O = (6S)-5,6,7,8-tetrahydrofolate + L-serine [RHEA:15481]

Pathway: glycine biosynthesis (amino-acid biosynthesis) in Pseudomonas tritici.
